Organism: Grimontia marina. Proteins placed by automatic annotation (unreviewed entries).

Sub-pathway: dimethylallyl diphosphate from (2E)-4-hydroxy-3-methylbutenyl diphosphate
Step 1 of 1: 4-hydroxy-3-methylbut-2-enyl diphosphate reductase (EC 1.17.7.4). Genes: ispH (GMA8713_00817, A0A128EWX4)
  isopentenyl diphosphate + 2 oxidized [2Fe-2S]-[ferredoxin] + H2O = (2E)-4-hydroxy-3-methylbut-2-enyl diphosphate + 2 reduced [2Fe-2S]-[ferredoxin] + 2 H(+) [RHEA:24488]
  dimethylallyl diphosphate + 2 oxidized [2Fe-2S]-[ferredoxin] + H2O = (2E)-4-hydroxy-3-methylbut-2-enyl diphosphate + 2 reduced [2Fe-2S]-[ferredoxin] + 2 H(+) [RHEA:24825]

Sub-pathway: dimethylallyl diphosphate from isopentenyl diphosphate
Step 1 of 1: isopentenyl-diphosphate Delta-isomerase (EC 5.3.3.2). Genes: idi (GMA8713_03234, A0A128FER5)
  isopentenyl diphosphate = dimethylallyl diphosphate [RHEA:23284]

Pathway: dimethylallyl diphosphate biosynthesis (isoprenoid biosynthesis) in Grimontia marina.
